Organism: Fragaria vesca
Source: MapMan bin assignment (PLAZA 5.0)

Genes assigned to this bin (1):
- FvH4_7g17740

MapMan bin: RNA processing > organelle machinery > pre-mRNA splicing > mitochondrial RNA splicing > group-II intron splicing > splicing factor (MISF74)
Identifier: 16.11.4.2.1.12
Parent bin: RNA processing > organelle machinery > pre-mRNA splicing > mitochondrial RNA splicing > group-II intron splicing
